Organism: Arthrobotrys flagrans. Proteins placed by automatic annotation (unreviewed entries).

Sub-pathway: CTP from cytidine
Step 1 of 3: uridine/cytidine kinase (EC 2.7.1.48). Genes: DFL_004852 (A0A437A5U5)
  cytidine + ATP = CMP + ADP + H(+) [RHEA:24674]
  uridine + ATP = UMP + ADP + H(+) [RHEA:16825]

Pathway: CTP biosynthesis via salvage pathway (pyrimidine metabolism) in Arthrobotrys flagrans.
